Organism: Bartonella callosciuri. Proteins placed by automatic annotation (unreviewed entries).

Sub-pathway: protein N(6)-(lipoyl)lysine from octanoyl-[acyl-carrier-protein]
Step 1 of 2: lipoyl(octanoyl) transferase (EC 2.3.1.181). Genes: lipB (HNQ69_001203, A0A840NXU5)
  octanoyl-[ACP] + L-lysyl-[protein] = N(6)-octanoyl-L-lysyl-[protein] + holo-[ACP] + H(+) [RHEA:17665]
Step 2 of 2: lipoyl synthase (EC 2.8.1.8). Genes: lipA (HNQ69_001407, A0A840NQZ2)
  [[Fe-S] cluster scaffold protein carrying a second [4Fe-4S](2+) cluster] + N(6)-octanoyl-L-lysyl-[protein] + 2 oxidized [2Fe-2S]-[ferredoxin] + 2 S-adenosyl-L-methionine + 4 H(+) = [[Fe-S] cluster scaffold protein] + N(6)-[(R)-dihydrolipoyl]-L-lysyl-[protein] + 4 Fe(3+) + 2 hydrogen sulfide + 2 5'-deoxyadenosine + 2 L-methionine + 2 reduced [2Fe-2S]-[ferredoxin] [RHEA:16585]

Pathway: protein lipoylation via endogenous pathway (protein modification) in Bartonella callosciuri.
